D-erythroascorbate biosynthesis in Pseudovirgaria hyperparasitica

Class: Cofactor biosynthesis. Proteins placed by automatic annotation (unreviewed entries).

Sub-pathway: dehydro-D-arabinono-1,4-lactone from D-arabinose
Step 2 of 2: D-arabinono-1,4-lactone oxidase (EC 1.1.3.37). Genes: EJ05DRAFT_44973 (A0A6A6W2P2)
  D-arabinono-1,4-lactone + O2 = dehydro-D-arabinono-1,4-lactone + H2O2 + H(+) [RHEA:23756]
